MapMan bin: 4 > 6 > 7 > 5 > 2
Species: Solanum tuberosum
Database: MapMan bin assignment (Mercator4 v7, UniTato)
Identifier: 4.6.7.5.2
Parent bin: Amino acid metabolism > amino acid degradation > branched-chain amino acids > leucine degradation

Genes assigned to this bin (2):
- Soltu.DM.01G023900
- Soltu.DM.11G019140
